A KEGG organism pathway
Organism: Weissella confusa (Prokaryotes > Bacteria > Bacilli > Weissella)
The steps and any description are KEGG's general ones. This genome's genes are matched to them by orthology.

## Reactions
2-Hydroxymuconate <=> gamma-Oxalocrotonate (R03966, EC 5.3.2.6). Catalysed by 4-oxalocrotonate tautomerase: C6P13_03575.
2-Carboxy-2,5-dihydro-5-oxofuran-2-acetate <=> 2-Oxo-2,3-dihydrofuran-5-acetate. 2-Carboxy-2,5-dihydro-5-oxofuran-2-acetate <=> 2-Oxo-2,3-dihydrofuran-5-acetate + CO2 (R03470, EC 4.1.1.44). Catalysed by 4-carboxymuconolactone decarboxylase: C6P13_04755.
(S)-3-Hydroxybutanoyl-CoA => Acetoacetyl-CoA. (S)-3-Hydroxybutanoyl-CoA + NADP+ <=> Acetoacetyl-CoA + NADPH + H+ (R01976, EC 1.1.1.157). Catalysed by 3-hydroxybutyryl-CoA dehydrogenase: C6P13_08895.

This pathway is Benzoate degradation - Weissella confusa.
KEGG pathway wcf00362
Class: Metabolism > Xenobiotics biodegradation and metabolism
